Pathway: Aminoacyl-tRNA biosynthesis - Carnobacterium sp. 17-4
KEGG pathway crn00970
Organism: Carnobacterium sp. 17-4 (Prokaryotes > Bacteria > Bacilli > Carnobacterium)
Derived from the reference map by orthology, which does not show that the pathway is active here.
Class: Genetic Information Processing > Translation

Reactions
  L-Tyrosine => L-Tyrosyl-tRNA(Tyr). ATP + L-Tyrosine + tRNA(Tyr) <=> AMP + Diphosphate + L-Tyrosyl-tRNA(Tyr) (R02918, EC 6.1.1.1). Catalysed by tyrosyl-tRNA synthetase: tyrS (CAR_c01210).
  L-Alanine => L-Alanyl-tRNA. ATP + L-Alanine + tRNA(Ala) <=> AMP + Diphosphate + L-Alanyl-tRNA (R03038, EC 6.1.1.7). Catalysed by alanyl-tRNA synthetase: alaS (CAR_c08680).
  L-Arginine => L-Arginyl-tRNA(Arg). ATP + L-Arginine + tRNA(Arg) <=> AMP + Diphosphate + L-Arginyl-tRNA(Arg) (R03646, EC 6.1.1.19). Catalysed by arginyl-tRNA synthetase: argS (CAR_c13390).
  L-Asparagine => L-Asparaginyl-tRNA(Asn). ATP + L-Asparagine + tRNA(Asn) <=> AMP + Diphosphate + L-Asparaginyl-tRNA(Asn) (R03648, EC 6.1.1.22). Catalysed by asparaginyl-tRNA synthetase: asnS (CAR_c10420).
  L-Asparaginyl-tRNA(Asn) => L-Aspartyl-tRNA(Asn). L-Asparaginyl-tRNA(Asn) + L-Glutamate + Orthophosphate + ADP <=> L-Aspartyl-tRNA(Asn) + L-Glutamine + ATP + H2O (R04212, EC 6.3.5.6). Catalysed by aspartyl-tRNA(Asn)/glutamyl-tRNA(Gln) amidotransferase subunit A: gatA (CAR_c16280); aspartyl-tRNA(Asn)/glutamyl-tRNA(Gln) amidotransferase subunit B: gatB (CAR_c16270); aspartyl-tRNA(Asn)/glutamyl-tRNA(Gln) amidotransferase subunit C: gatC1 (CAR_c16290).
  L-Cysteine => L-Cysteinyl-tRNA(Cys). ATP + L-Cysteine + tRNA(Cys) <=> AMP + Diphosphate + L-Cysteinyl-tRNA(Cys) (R03650, EC 6.1.1.16). Catalysed by cysteinyl-tRNA synthetase: cysS (CAR_c24760).
  L-Glutamate => L-Glutamyl-tRNA(Gln). ATP + L-Glutamate + tRNA(Gln) <=> AMP + Diphosphate + L-Glutamyl-tRNA(Gln) (R03651, EC 6.1.1.24). Catalysed by nondiscriminating glutamyl-tRNA synthetase: gltX (CAR_c24780).
  Glutaminyl-tRNA => L-Glutamyl-tRNA(Gln). Glutaminyl-tRNA + L-Glutamate + Orthophosphate + ADP <=> L-Glutamyl-tRNA(Gln) + L-Glutamine + ATP + H2O (R03905, EC 6.3.5.7). Catalysed by aspartyl-tRNA(Asn)/glutamyl-tRNA(Gln) amidotransferase subunit A: gatA; aspartyl-tRNA(Asn)/glutamyl-tRNA(Gln) amidotransferase subunit B: gatB; aspartyl-tRNA(Asn)/glutamyl-tRNA(Gln) amidotransferase subunit C: gatC1.
  Glycine => Glycyl-tRNA(Gly). ATP + Glycine + tRNA(Gly) <=> AMP + Diphosphate + Glycyl-tRNA(Gly) (R03654, EC 6.1.1.14). Catalysed by glycyl-tRNA synthetase alpha chain: glyQ (CAR_c11610); glycyl-tRNA synthetase beta chain: glyS (CAR_c11620).
  L-Histidine => L-Histidyl-tRNA(His). ATP + L-Histidine + tRNA(His) <=> AMP + Diphosphate + L-Histidyl-tRNA(His) (R03655, EC 6.1.1.21). Catalysed by histidyl-tRNA synthetase: hisS (CAR_c11420).
  L-Isoleucine => L-Isoleucyl-tRNA(Ile). ATP + L-Isoleucine + tRNA(Ile) <=> AMP + Diphosphate + L-Isoleucyl-tRNA(Ile) (R03656, EC 6.1.1.5). Catalysed by isoleucyl-tRNA synthetase: ileS (CAR_c08110).
  L-Leucine => L-Leucyl-tRNA. ATP + L-Leucine + tRNA(Leu) <=> AMP + Diphosphate + L-Leucyl-tRNA (R03657, EC 6.1.1.4). Catalysed by leucyl-tRNA synthetase: leuS (CAR_c05640).
  L-Lysine => L-Lysyl-tRNA. ATP + L-Lysine + tRNA(Lys) <=> AMP + Diphosphate + L-Lysyl-tRNA (R03658, EC 6.1.1.6). Catalysed by lysyl-tRNA synthetase, class II: lysS (CAR_c02010).
  L-Methionine => L-Methionyl-tRNA. ATP + L-Methionine + tRNA(Met) <=> AMP + Diphosphate + L-Methionyl-tRNA (R03659, EC 6.1.1.10). Catalysed by methionyl-tRNA synthetase: metS (CAR_c01730).
  L-Methionyl-tRNA + 10-Formyltetrahydrofolate <=> Tetrahydrofolate + N-Formylmethionyl-tRNA (R03940, EC 2.1.2.9). Catalysed by methionyl-tRNA formyltransferase: fmt (CAR_c09750).
  L-Phenylalanine => L-Phenylalanyl-tRNA(Phe). ATP + L-Phenylalanine + tRNA(Phe) <=> AMP + Diphosphate + L-Phenylalanyl-tRNA(Phe) (R03660, EC 6.1.1.20). Catalysed by phenylalanyl-tRNA synthetase alpha chain: pheS (CAR_c06070); phenylalanyl-tRNA synthetase beta chain: pheT (CAR_c06080).
  L-Proline => L-Prolyl-tRNA(Pro). ATP + L-Proline + tRNA(Pro) <=> AMP + Diphosphate + L-Prolyl-tRNA(Pro) (R03661, EC 6.1.1.15). Catalysed by prolyl-tRNA synthetase: proS (CAR_c10820).
  L-Serine => L-Seryl-tRNA(Ser). ATP + L-Serine + tRNA(Ser) <=> AMP + Diphosphate + L-Seryl-tRNA(Ser) (R03662, EC 6.1.1.11). Catalysed by seryl-tRNA synthetase: serS1 (CAR_c21510), serS2 (CAR_c24890).
  L-Threonine => L-Threonyl-tRNA(Thr). ATP + L-Threonine + tRNA(Thr) <=> AMP + Diphosphate + L-Threonyl-tRNA(Thr) (R03663, EC 6.1.1.3). Catalysed by threonyl-tRNA synthetase: thrS (CAR_c07350).
  L-Tryptophan => L-Tryptophanyl-tRNA(Trp). ATP + L-Tryptophan + tRNA(Trp) <=> AMP + Diphosphate + L-Tryptophanyl-tRNA(Trp) (R03664, EC 6.1.1.2). Catalysed by tryptophanyl-tRNA synthetase: trpS (CAR_c07450).
  L-Valine => L-Valyl-tRNA(Val). ATP + L-Valine + tRNA(Val) <=> AMP + Diphosphate + L-Valyl-tRNA(Val) (R03665, EC 6.1.1.9). Catalysed by valyl-tRNA synthetase: valS (CAR_c08360).
  L-Aspartate => L-Aspartyl-tRNA(Asp). tRNA(Asp) + L-Aspartate + ATP <=> L-Aspartyl-tRNA(Asp) + Diphosphate + AMP (R05577, EC 6.1.1.12). Catalysed by aspartyl-tRNA synthetase: aspS (CAR_c11430).
  L-Glutamate => L-Glutamyl-tRNA(Glu). tRNA(Glu) + L-Glutamate + ATP <=> L-Glutamyl-tRNA(Glu) + Diphosphate + AMP (R05578, EC 6.1.1.24). Catalysed by nondiscriminating glutamyl-tRNA synthetase: gltX.
  L-Serine => L-Seryl-tRNA(Sec). ATP + L-Serine + tRNA(Sec) <=> AMP + Diphosphate + L-Seryl-tRNA(Sec) (R08218, EC 6.1.1.11). Catalysed by seryl-tRNA synthetase: serS1, serS2.

Other genes on the map
  trnN1 (CAR_c03150): tRNA Asn [K14220]
  trnN2 (CAR_c13650): tRNA Asn [K14220]
  trnN3 (CAR_c13850): tRNA Asn [K14220]
  trnD1 (CAR_c05540): tRNA Asp [K14221]
  trnD2 (CAR_c13610): tRNA Asp [K14221]
  trnD3 (CAR_c13810): tRNA Asp [K14221]
  trnC1 (CAR_c13550): tRNA Cys [K14222]
  trnC2 (CAR_c13750): tRNA Cys [K14222]
  trnQ1 (CAR_c03220): tRNA Gln [K14223]
  trnQ2 (CAR_c13560): tRNA Gln [K14223]
  trnQ3 (CAR_c13760): tRNA Gln [K14223]
  trnE1 (CAR_c03190): tRNA Glu [K14224]
  trnE2 (CAR_c05580): tRNA Glu [K14224]
  trnE3 (CAR_c13630): tRNA Glu [K14224]
  trnE4 (CAR_c13830): tRNA Glu [K14224]
  trnH1 (CAR_c13570): tRNA His [K14226]
  trnH2 (CAR_c13770): tRNA His [K14226]
  trnI1 (CAR_c02120): tRNA Ile [K14227]
  trnI2 (CAR_c05570): tRNA Ile [K14227]
  trnF1 (CAR_c05550): tRNA Phe [K14231]
  trnF2 (CAR_c13600): tRNA Phe [K14231]
  trnF3 (CAR_c13800): tRNA Phe [K14231]
  trnP1 (CAR_c02230): tRNA Pro [K14232]
  trnP2 (CAR_c05480): tRNA Pro [K14232]
  trnW1 (CAR_c13580): tRNA Trp [K14235]
  trnW2 (CAR_c13780): tRNA Trp [K14235]
  trnY1 (CAR_c03210): tRNA Tyr [K14236]
  trnY2 (CAR_c13590): tRNA Tyr [K14236]
  trnY3 (CAR_c13790): tRNA Tyr [K14236]
